LPS lipid A biosynthesis in Nesterenkonia natronophila

Class: Bacterial outer membrane biogenesis. Proteins placed by automatic annotation (unreviewed entries).

Member: glucosamine-1-phosphate N-acetyltransferase (EC 2.3.1.157); UDP-N-acetylglucosamine diphosphorylase (EC 2.7.7.23). Genes: glmU (D3250_08425, A0A3A4F213)
  alpha-D-glucosamine 1-phosphate + acetyl-CoA = N-acetyl-alpha-D-glucosamine 1-phosphate + CoA + H(+) [RHEA:13725]
  N-acetyl-alpha-D-glucosamine 1-phosphate + UTP + H(+) = UDP-N-acetyl-alpha-D-glucosamine + diphosphate [RHEA:13509]
